Organism: Secale cereale

Inferred computationally, by protein orthology, from the curated rice pathway; names of forms and residue numbers follow that pathway's proteins.

Steps:

Step 1. leucodelphinidin+O2+alpha-ketoglutarate->delphinidin+H2O+CO2+succinate
Equation: leucodelphinidin + O2 + 2OG => delphinidin + H2O + CO2 + SUCCA
Compartment: cytosol
Catalysed by: Homologues of anthocyanidin dioxygenase (LOC_Os01g27490), dioxygenase activity
Where:
  leucodelphinidin = flavan-3,3',4,4',5,5',7-heptol
  2OG = 2-oxoglutarate(2-)
  SUCCA = succinate(2-)
  Homologues of anthocyanidin dioxygenase (LOC_Os01g27490) = any of SECCE4Rv1G0296490, SECCE2Rv1G0140860, SECCEUnv1G0568130, SECCE7Rv1G0456210, SECCEUnv1G0561810

Members (5): SECCE2Rv1G0140860, SECCE4Rv1G0296490, SECCE7Rv1G0456210, SECCEUnv1G0561810, SECCEUnv1G0568130

Name of the pathway: Anthocyanin biosynthesis (delphinidin 3-O-glucoside)
Plant Reactome R-SCR-1119514; GO: anthocyanin-containing compound metabolic process (GO:0046283)

Parent pathway: Secondary metabolism